Glycine and Serine Metabolism in Marinomonas mediterranea MMB 1
Subsystem of EMBL GEMs Marinomonas mediterranea MMB 1, a genome-scale metabolic model of Marinomonas mediterranea MMB 1. It holds 11 reactions and 15 genes.
The model file names no subsystems; reactions are grouped by the subsystem or pathway that their identifiers have in BiGG, VMH, KEGG or MetaCyc, so a group may be only a fragment of its pathway.

reaction | equation | compartment | EC | gene rule | PMID
DSERDHr: D-serine dehydrogenase | NADP+ + D-Serine <=> 2-Aminomalonate semialdehyde + H+ + NADPH | cytosol | - | WP_013659677.1 or WP_013661072.1 | -
LSERDHr: L-serine dehydrogenase | NADP+ + L-Serine <=> 2-Aminomalonate semialdehyde + H+ + NADPH | cytosol | 1.1.1.276 | WP_013659677.1 or WP_013660633.1 or WP_013661072.1 | -
GLYCK2: Glycerate kinase | ATP + (R)-Glycerate => D-Glycerate 2-phosphate + ADP + H+ | cytosol | 2.7.1.31 | WP_013661995.1 | -
PGCD: Phosphoglycerate dehydrogenase | 3-Phospho-D-glycerate + NAD+ => 3-Phosphohydroxypyruvate + H+ + NADH | cytosol | 1.1.1.95 | WP_013661529.1 or WP_013663115.1 | -
PSERT: Phosphoserine transaminase | 3-Phosphohydroxypyruvate + L-Glutamate => 2-Oxoglutarate + O-Phospho-L-serine | cytosol | 2.6.1.52 | WP_013660636.1 | -
PSP_L: Phosphoserine phosphatase (L-serine) | H2O + O-Phospho-L-serine => Phosphate + L-Serine | cytosol | 3.1.3.3 | WP_013659542.1 or WP_013660364.1 | -
GHMT2r: Glycine hydroxymethyltransferase, reversible | L-Serine + 5,6,7,8-Tetrahydrofolate <=> Glycine + H2O + 5,10-Methylenetetrahydrofolate | cytosol | 2.1.2.1 | WP_013661325.1 | -
GLYAT: Glycine C-acetyltransferase | Acetyl-CoA + Glycine <=> L-2-Amino-3-oxobutanoate + CoA | cytosol | 2.3.1.37 | WP_013660463.1 or WP_013662838.1 | -
SERD_L: L-serine deaminase | L-Serine => Ammonium + Pyruvate | cytosol | 4.3.1.19 | WP_013660854.1 | -
SERD_D: D-serine deaminase | D-Serine => Ammonium + Pyruvate | cytosol | 4.3.1.18 | WP_013663048.1 | -
THRD: L-threonine dehydrogenase | NAD+ + L-Threonine => L-2-Amino-3-oxobutanoate + H+ + NADH | cytosol | 1.1.1.103 | WP_083799844.1 | -